Vesicle trafficking > post-Golgi trafficking > vesicle tethering > HOPS/CORVET tethering complexes
Lactuca sativa, MapMan bin assignment (PLAZA 5.0)

Identifier: 22.3.4.9
Parent bin: Vesicle trafficking > post-Golgi trafficking > vesicle tethering
Child terms with annotated genes: Vesicle trafficking > post-Golgi trafficking > vesicle tethering > HOPS/CORVET tethering complexes > component VPS11 (3); Vesicle trafficking > post-Golgi trafficking > vesicle tethering > HOPS/CORVET tethering complexes > component VPS16/VCL1 (9); Vesicle trafficking > post-Golgi trafficking > vesicle tethering > HOPS/CORVET tethering complexes > component VPS18 (1); Vesicle trafficking > post-Golgi trafficking > vesicle tethering > HOPS/CORVET tethering complexes > component VPS33 (1); Vesicle trafficking > post-Golgi trafficking > vesicle tethering > HOPS/CORVET tethering complexes > HOPS-specific component VPS39 (3); Vesicle trafficking > post-Golgi trafficking > vesicle tethering > HOPS/CORVET tethering complexes > HOPS-specific component VPS41/VAM2 (1); Vesicle trafficking > post-Golgi trafficking > vesicle tethering > HOPS/CORVET tethering complexes > CORVET-specific component VPS3 (1); Vesicle trafficking > post-Golgi trafficking > vesicle tethering > HOPS/CORVET tethering complexes > CORVET-specific component VPS8 (1)

Vesicle trafficking > post-Golgi trafficking > vesicle tethering > HOPS/CORVET tethering complexes > component VPS11 (3):
Lsat_1_v5_gn_9_90020, Lsat_1_v5_gn_9_104540, Lsat_1_v5_gn_0_5460

Vesicle trafficking > post-Golgi trafficking > vesicle tethering > HOPS/CORVET tethering complexes > component VPS16/VCL1 (9):
- Lsat_1_v5_gn_1_120320
- Lsat_1_v5_gn_2_4101
- Lsat_1_v5_gn_3_97321
- Lsat_1_v5_gn_4_94880
- Lsat_1_v5_gn_8_146460
- Lsat_1_v5_gn_8_31680
- Lsat_1_v5_gn_9_102961
- Lsat_1_v5_gn_9_107141
- Lsat_1_v5_gn_9_81860

Vesicle trafficking > post-Golgi trafficking > vesicle tethering > HOPS/CORVET tethering complexes > component VPS18 (1):
Lsat_1_v5_gn_3_39980

Vesicle trafficking > post-Golgi trafficking > vesicle tethering > HOPS/CORVET tethering complexes > component VPS33 (1):
- Lsat_1_v5_gn_9_70141

Vesicle trafficking > post-Golgi trafficking > vesicle tethering > HOPS/CORVET tethering complexes > HOPS-specific component VPS39 (3):
Lsat_1_v5_gn_3_76401, Lsat_1_v5_gn_4_152080, Lsat_1_v5_gn_8_105180

Vesicle trafficking > post-Golgi trafficking > vesicle tethering > HOPS/CORVET tethering complexes > HOPS-specific component VPS41/VAM2 (1):
Lsat_1_v5_gn_6_42140

Vesicle trafficking > post-Golgi trafficking > vesicle tethering > HOPS/CORVET tethering complexes > CORVET-specific component VPS3 (1):
- Lsat_1_v5_gn_4_38401

Vesicle trafficking > post-Golgi trafficking > vesicle tethering > HOPS/CORVET tethering complexes > CORVET-specific component VPS8 (1):
Lsat_1_v5_gn_3_140700
